A KEGG organism pathway
Organism: Candidatus Nitrosopelagicus brevis (Prokaryotes > Archaea > Nitrososphaerota > Nitrosopelagicus)
Genes are placed on KEGG's reference pathway by orthology. The organism may not use every step.

Reaction sequence 1 (genes listed for only part of it)
1. Uroporphyrinogen III => Precorrin 2. Reaction R03194. No gene is listed for this step.
2. Precorrin 2 => Sirohydrochlorin. Precorrin 2 + NAD+ <=> Sirohydrochlorin + NADH + H+ (R03947, EC 1.3.1.76). Catalysed by precorrin-2 dehydrogenase: T478_0463.
3. Sirohydrochlorin => Cobalt-sirohydrochlorin. Sirohydrochlorin + Cobalt ion <=> Cobalt-sirohydrochlorin + 2 H+ (R05807, EC 4.99.1.3). Catalysed by sirohydrochlorin cobaltochelatase: cbiX (T478_0091).
4. Cobalt-sirohydrochlorin => Cobalt-factor III. Cobalt-sirohydrochlorin + S-Adenosyl-L-methionine <=> Cobalt-factor III + S-Adenosyl-L-homocysteine (R05808, EC 2.1.1.151). Catalysed by precorrin-2/cobalt-factor-2 C20-methyltransferase: cobI (T478_0054).
5. Cobalt-factor III => Cobalt-precorrin 4. S-Adenosyl-L-methionine + Cobalt-factor III + Reduced acceptor <=> S-Adenosyl-L-homocysteine + Cobalt-precorrin 4 + Acceptor (R11580, EC 2.1.1.272). Catalysed by precorrin-3B C17-methyltransferase / cobalt-factor III methyltransferase: cobJ (T478_1462).
6. Cobalt-precorrin 4 => Cobalt-precorrin 5A. Cobalt-precorrin 4 + S-Adenosyl-L-methionine <=> Cobalt-precorrin 5A + S-Adenosyl-L-homocysteine (R05810, EC 2.1.1.271). Catalysed by precorrin-4/cobalt-precorrin-4 C11-methyltransferase: cobM (T478_0056).
7. Cobalt-precorrin 5A => Cobalt-precorrin 5B. Cobalt-precorrin 5A + H2O <=> Cobalt-precorrin 5B + Acetaldehyde (R07772, EC 3.7.1.12). Catalysed by cobalt-precorrin 5A hydrolase: T478_0092.
8. Cobalt-precorrin 5B => Cobalt-precorrin 6. Cobalt-precorrin 5B + S-Adenosyl-L-methionine <=> Cobalt-precorrin 6 + S-Adenosyl-L-homocysteine (R07773, EC 2.1.1.195). Catalysed by cobalt-precorrin-5B (C1)-methyltransferase: cbiD (T478_0093).
9. Cobalt-precorrin 6 => Cobalt-dihydro-precorrin 6. Reaction R05812. No gene is listed for this step.
10. Cobalt-dihydro-precorrin 6 => Cobalt-precorrin 7. Cobalt-dihydro-precorrin 6 + S-Adenosyl-L-methionine <=> Cobalt-precorrin 7 + S-Adenosyl-L-homocysteine + CO2 (R07774, EC 2.1.1.196). Catalysed by cobalt-precorrin-6B (C15)-methyltransferase: cbiT (T478_0053).
11. Cobalt-precorrin 7 => Cobalt-precorrin 8. Cobalt-precorrin 7 + S-Adenosyl-L-methionine <=> Cobalt-precorrin 8 + S-Adenosyl-L-homocysteine (R07775, EC 2.1.1.289). Catalysed by cobalt-precorrin-7 (C5)-methyltransferase: cbiE (T478_1488).
12. Cobalt-precorrin 8 <=> Cobyrinate (R05814, EC 5.4.99.60). Catalysed by precorrin-8X/cobalt-precorrin-8 methylmutase: cobH (T478_0089).
13. Cobyrinate => Cob(II)yrinate a,c diamide. Cobyrinate + 2 L-Glutamine + 2 ATP + 2 H2O <=> Cob(II)yrinate a,c diamide + 2 L-Glutamate + 2 ADP + 2 Orthophosphate (R05815, EC 6.3.5.11). Catalysed by cobyrinic acid a,c-diamide synthase: cobB (T478_0090).

Reaction sequence 2 (genes listed for only part of it)
1. L-Glutamate => L-Glutamyl-tRNA(Glu). tRNA(Glu) + L-Glutamate + ATP <=> L-Glutamyl-tRNA(Glu) + Diphosphate + AMP (R05578, EC 6.1.1.17). Catalysed by glutamyl-tRNA synthetase: gltX (T478_0236).
2. L-Glutamyl-tRNA(Glu) => (S)-4-Amino-5-oxopentanoate. L-Glutamyl-tRNA(Glu) + NADPH + H+ <=> (S)-4-Amino-5-oxopentanoate + tRNA(Glu) + NADP+ (R04109, EC 1.2.1.70). Catalysed by glutamyl-tRNA reductase: T478_1185, hemA (T478_0465).
3. (S)-4-Amino-5-oxopentanoate => 5-Aminolevulinate. 5-Aminolevulinate <=> (S)-4-Amino-5-oxopentanoate (R02272, EC 5.4.3.8). Catalysed by glutamate-1-semialdehyde 2,1-aminomutase: hemL (T478_0441), T478_0578.
4. 5-Aminolevulinate => Porphobilinogen. 2 5-Aminolevulinate <=> Porphobilinogen + 2 H2O (R00036, EC 4.2.1.24). Catalysed by porphobilinogen synthase: hemB (T478_0461).
5. Porphobilinogen => Hydroxymethylbilane. 4 Porphobilinogen + H2O <=> Hydroxymethylbilane + 4 Ammonia (R00084, EC 2.5.1.61). Catalysed by hydroxymethylbilane synthase: hemC (T478_0442).
6. Hydroxymethylbilane => Uroporphyrinogen III. Hydroxymethylbilane <=> Uroporphyrinogen III + H2O (R03165, EC 4.2.1.75). Catalysed by uroporphyrinogen-III synthase: hemD (T478_0444).
7. Uroporphyrinogen III => Coproporphyrinogen III. Reaction R03197. No gene is listed for this step.
8. Coproporphyrinogen III => Protoporphyrinogen IX. Reaction R03220 or R06895. No gene is listed for this step.
9. Protoporphyrinogen IX => Protoporphyrin. Reaction R03222 or R09489 or R12605. No gene is listed for this step.
10. Protoporphyrin => Heme. Reaction R00310. No gene is listed for this step.

Reaction sequence 3 (genes listed for only part of it)
1. Cob(II)yrinate a,c diamide => Adenosyl cobyrinate a,c diamide. 2 ATP + 2 Cob(II)yrinate a,c diamide + [Reduced NADPH---hemoprotein reductase] <=> 2 Triphosphate + 2 Adenosyl cobyrinate a,c diamide + [Oxidized NADPH---hemoprotein reductase] (R12184, EC 2.5.1.17). Catalysed by cob(I)alamin adenosyltransferase: T478_0759; cob(I)alamin adenosyltransferase: cobO (T478_0088).
2. Adenosyl cobyrinate a,c diamide => Adenosyl cobyrinate hexaamide. Adenosyl cobyrinate a,c diamide + 4 L-Glutamine + 4 ATP + 4 H2O <=> Adenosyl cobyrinate hexaamide + 4 L-Glutamate + 4 Orthophosphate + 4 ADP (R05225, EC 6.3.5.10). Catalysed by adenosylcobyric acid synthase: T478_1308.
3. Adenosyl cobyrinate hexaamide => Adenosyl cobinamide. ATP + Adenosyl cobyrinate hexaamide + (R)-1-Aminopropan-2-ol <=> ADP + Orthophosphate + Adenosyl cobinamide (R07302, EC 6.3.1.10). Catalysed by adenosylcobinamide-phosphate synthase: cobD (T478_1307).
4. Adenosyl cobinamide => Adenosyl cobinamide phosphate. Reaction R05221 or R06558. No gene is listed for this step.
Alternative to steps 3-4: Adenosyl cobyrinate hexaamide => Adenosyl cobinamide phosphate. Adenosyl cobyrinate hexaamide + D-1-Aminopropan-2-ol O-phosphate + ATP <=> Adenosyl cobinamide phosphate + ADP + Orthophosphate (R06529, EC 6.3.1.10). Catalysed by adenosylcobinamide-phosphate synthase: cobD.
5. Adenosyl cobinamide phosphate => Adenosine-GDP-cobinamide. Adenosyl cobinamide phosphate + GTP <=> Adenosine-GDP-cobinamide + Diphosphate (R05222, EC 2.7.7.62). Catalysed by adenosylcobinamide-phosphate guanylyltransferase: T478_1304.
6. New starting compound: Dimethylbenzimidazole => N1-(5-Phospho-alpha-D-ribosyl)-5,6-dimethylbenzimidazole. Reaction R04148. No gene is listed for this step.
7. N1-(5-Phospho-alpha-D-ribosyl)-5,6-dimethylbenzimidazole => alpha-Ribazole. Reaction R04594. No gene is listed for this step.
8. Adenosine-GDP-cobinamide + alpha-Ribazole => Cobamide coenzyme. Cobamide coenzyme + GMP <=> Adenosine-GDP-cobinamide + alpha-Ribazole (R05223, EC 2.7.8.26). Catalysed by adenosylcobinamide-GDP ribazoletransferase: cobS (T478_1306).

Further reactions
Precorrin 2 => Precorrin 3A. S-Adenosyl-L-methionine + Precorrin 2 <=> S-Adenosyl-L-homocysteine + Precorrin 3A + H+ (R03948, EC 2.1.1.130). Catalysed by precorrin-2/cobalt-factor-2 C20-methyltransferase: cobI.
Precorrin 3B => Precorrin 4. S-Adenosyl-L-methionine + Precorrin 3B <=> S-Adenosyl-L-homocysteine + Precorrin 4 (R05180, EC 2.1.1.131). Catalysed by precorrin-3B C17-methyltransferase / cobalt-factor III methyltransferase: cobJ.
Precorrin 4 => Precorrin 5. S-Adenosyl-L-methionine + Precorrin 4 <=> S-Adenosyl-L-homocysteine + Precorrin 5 (R05181, EC 2.1.1.133). Catalysed by precorrin-4/cobalt-precorrin-4 C11-methyltransferase: cobM.
Precorrin 8X <=> Hydrogenobyrinate (R05177, EC 5.4.99.61). Catalysed by precorrin-8X/cobalt-precorrin-8 methylmutase: cobH.
Hydrogenobyrinate => Hydrogenobyrinate a,c diamide. Hydrogenobyrinate + 2 L-Glutamine + 2 ATP + 2 H2O <=> Hydrogenobyrinate a,c diamide + 2 Orthophosphate + 2 L-Glutamate + 2 ADP (R05224, EC 6.3.5.9). Catalysed by cobyrinic acid a,c-diamide synthase: cobB.
Siroheme => 12,18-Didecarboxysiroheme. Siroheme <=> 12,18-Didecarboxysiroheme + 2 CO2 (R12000, EC 4.1.1.111). Catalysed by siroheme decarboxylase: T478_0462.
Cob(I)yrinate a,c diamide => Adenosyl cobyrinate a,c diamide. Cob(I)yrinate a,c diamide + ATP <=> Adenosyl cobyrinate a,c diamide + Triphosphate (R05220, EC 2.5.1.17). Catalysed by cob(I)alamin adenosyltransferase: T478_0759; cob(I)alamin adenosyltransferase: cobO.
Fe2+ => Fe3+. Oxygen + 4 Fe2+ + 4 H+ <=> 4 Fe3+ + 2 H2O (R00078, EC 1.16.3.1). Catalysed by bacterioferritin: T478_0955.
Heme => Heme O. Heme + H2O + trans,trans-Farnesyl diphosphate <=> Heme O + Diphosphate (R07411, EC 2.5.1.141). Catalysed by heme o synthase: cyoE (T478_0506), cyoE (T478_1312).
Cob(I)alamin => Cobamide coenzyme. ATP + Cob(I)alamin <=> Triphosphate + Cobamide coenzyme (R01492, EC 2.5.1.17). Catalysed by cob(I)alamin adenosyltransferase: T478_0759; cob(I)alamin adenosyltransferase: cobO.
L-Threonine O-3-phosphate => D-1-Aminopropan-2-ol O-phosphate. L-Threonine O-3-phosphate <=> D-1-Aminopropan-2-ol O-phosphate + CO2 (R06530, EC 4.1.1.81). Catalysed by threonine-phosphate decarboxylase: hisC (T478_1309).
Cobinamide => Adenosyl cobinamide. ATP + Cobinamide <=> Triphosphate + Adenosyl cobinamide (R07268, EC 2.5.1.17). Catalysed by cob(I)alamin adenosyltransferase: T478_0759; cob(I)alamin adenosyltransferase: cobO.

Name of this pathway: Porphyrin metabolism - Candidatus Nitrosopelagicus brevis
KEGG pathway nbv00860
Class: Metabolism > Metabolism of cofactors and vitamins
